Pathway: Arginine and proline metabolism - Solea solea (common sole)
KEGG pathway ssoe00330
Organism: Solea solea (common sole) (Eukaryotes > Animals > Fishes > other Teleostei)
Derived from the reference map by orthology, which does not show that the pathway is active here.
Class: Metabolism > Amino acid metabolism

[Proline metabolism (module M00972, complete in this genome)]
1. L-Ornithine <=> L-Glutamate 5-semialdehyde. L-Ornithine + 2-Oxoglutarate <=> L-Glutamate 5-semialdehyde + L-Glutamate (R00667, EC 2.6.1.13). Catalysed by ornithine--oxo-acid transaminase: oat (131448306).
2. L-Glutamate 5-semialdehyde <=> (S)-1-Pyrroline-5-carboxylate. L-Glutamate 5-semialdehyde <=> (S)-1-Pyrroline-5-carboxylate + H2O (R03314). Non-enzymatic.
3. (S)-1-Pyrroline-5-carboxylate <=> L-Proline. L-Proline + NAD+ <=> (S)-1-Pyrroline-5-carboxylate + NADH + H+ (R01248, EC 1.5.1.2). Catalysed by pyrroline-5-carboxylate reductase: pycr3 (131465227), pycr1b (131467604), pycr1a (131476071). Alternatively: L-Proline + NADP+ <=> (S)-1-Pyrroline-5-carboxylate + NADPH + H+ (R01251, EC 1.5.1.2). Catalysed by pyrroline-5-carboxylate reductase: pycr3, pycr1b, pycr1a.
4. L-Proline => (S)-1-Pyrroline-5-carboxylate. L-Proline + Quinone <=> (S)-1-Pyrroline-5-carboxylate + Hydroquinone (R01253, EC 1.5.5.2). Catalysed by proline dehydrogenase: prodha (131446704), prodhb (131464136).

[Creatine pathway (module M00047, complete in this genome)]
1. L-Arginine <=> Guanidinoacetate. L-Arginine + Glycine <=> L-Ornithine + Guanidinoacetate (R00565, EC 2.1.4.1). Catalysed by glycine amidinotransferase: gatm (131460039).
2. Guanidinoacetate => Creatine. S-Adenosyl-L-methionine + Guanidinoacetate <=> S-Adenosyl-L-homocysteine + Creatine (R01883, EC 2.1.1.2). Catalysed by guanidinoacetate N-methyltransferase: gamt (131465606).
3. Creatine => Phosphocreatine. ATP + Creatine <=> ADP + Phosphocreatine (R01881, EC 2.7.3.2). Catalysed by creatine kinase: 131443207, ckba (131444913), ckmt2a (131446209), 131458192, 131463956, ckmt1 (131470536); creatine kinase M-type: ckma (131458154), ckmb (131463069), zgc:172076 (131467090).
4. Phosphocreatine => Creatinine. Phosphocreatine <=> Creatinine + Orthophosphate (R07420). Non-enzymatic.

[Proline biosynthesis, glutamate => proline (module M00015, complete in this genome)]
1. L-Glutamate => L-Glutamyl 5-phosphate. ATP + L-Glutamate <=> ADP + L-Glutamyl 5-phosphate (R00239, EC 2.7.2.11). Catalysed by delta-1-pyrroline-5-carboxylate synthetase: aldh18a1 (131448112), 131474519.
2. L-Glutamyl 5-phosphate => L-Glutamate 5-semialdehyde. L-Glutamate 5-semialdehyde + Orthophosphate + NADP+ <=> L-Glutamyl 5-phosphate + NADPH + H+ (R03313, EC 1.2.1.41). Catalysed by delta-1-pyrroline-5-carboxylate synthetase: aldh18a1, 131474519.
3. L-Glutamate 5-semialdehyde <=> (S)-1-Pyrroline-5-carboxylate. L-Glutamate 5-semialdehyde <=> (S)-1-Pyrroline-5-carboxylate + H2O (R03314). Non-enzymatic.
4. (S)-1-Pyrroline-5-carboxylate <=> L-Proline. Reaction R01251 (pycr3, pycr1b, pycr1a), as in step 3 of module M00972.

[Polyamine biosynthesis, arginine => ornithine => putrescine (module M00134, complete in this genome)]
1. L-Arginine => L-Ornithine. L-Arginine + H2O <=> L-Ornithine + Urea (R00551, EC 3.5.3.1). Catalysed by arginase: arg2 (131444685), arg1 (131448303).
2. L-Ornithine => Putrescine. L-Ornithine <=> Putrescine + CO2 (R00670, EC 4.1.1.17). Catalysed by ornithine decarboxylase: 131444294, 131444367, 131444801, 131444809, 131444845, 131444872, 131444874, 131445248.

[GABA biosynthesis, eukaryotes, putrescine => GABA (module M00135, complete in this genome)]
1. Putrescine => N-Acetylputrescine. Reaction R01156. No gene is listed for this step.
2. N-Acetylputrescine => N4-Acetylaminobutanal. N-Acetylputrescine + H2O + Oxygen <=> N4-Acetylaminobutanal + Ammonia + Hydrogen peroxide (R04025, EC 1.4.3.4). Catalysed by monoamine oxidase: si:ch211-127i16.2 (131446681), maoa (131455185).
3. N4-Acetylaminobutanal => 4-Acetamidobutanoate. N4-Acetylaminobutanal + NAD+ + H2O <=> 4-Acetamidobutanoate + NADH + H+ (R05050, EC 1.2.1.3). Catalysed by aldehyde dehydrogenase (NAD+): aldh3a2b (131458190), 131462663, 131462664, 131470878, aldh16a1 (131475151); aldehyde dehydrogenase family 9 member A1: aldh9a1b (131458513), aldh9a1a.1 (131466122); aldehyde dehydrogenase family 7 member A1: aldh7a1 (131465583).
4. 4-Acetamidobutanoate => 4-Aminobutanoate. Reaction R01987. No gene is listed for this step.

[Polyamine biosynthesis, arginine => agmatine => putrescine => spermidine (module M00133, partly present)]
1. L-Arginine => Agmatine. Reaction R00566. No gene is listed for this step.
2. Agmatine => Putrescine. Reaction R01157. No gene is listed for this step.
3. New starting compound: S-Adenosyl-L-methionine => S-Adenosylmethioninamine. S-Adenosyl-L-methionine + H+ <=> S-Adenosylmethioninamine + CO2 (R00178, EC 4.1.1.50). Catalysed by S-adenosylmethionine decarboxylase: amd1 (131443417), 131474942.
4. S-Adenosylmethioninamine + Putrescine => Spermidine. S-Adenosylmethioninamine + Putrescine <=> 5'-Methylthioadenosine + Spermidine (R01920, EC 2.5.1.16). Catalysed by spermidine synthase: srm (131468657).

[Further reactions]
* L-Glutamate 5-semialdehyde => L-Glutamate. L-Glutamate 5-semialdehyde + NADP+ + H2O <=> L-Glutamate + NADPH + H+ (R13148, EC 1.2.1.88). Catalysed by 1-pyrroline-5-carboxylate dehydrogenase: aldh4a1 (131461327).
* L-Arginine => N(omega)-Hydroxyarginine. L-Arginine + Oxygen + NADPH + H+ <=> N(omega)-Hydroxyarginine + NADP+ + H2O (R00558, EC 1.14.13.39). Catalysed by nitric-oxide synthase, brain: nos1 (131463796).
* N(omega)-Hydroxyarginine => Nitric oxide. NADPH + 2 N(omega)-Hydroxyarginine + 2 Oxygen + H+ <=> NADP+ + 2 Nitric oxide + 2 L-Citrulline + 2 H2O (R00111, EC 1.14.13.39). Catalysed by nitric-oxide synthase, brain: nos1.
* 4-Guanidinobutanoate <=> 4-Aminobutanoate. 4-Guanidinobutanoate + H2O <=> 4-Aminobutanoate + Urea (R01990, EC 3.5.3.7). Catalysed by taurocyamine/4-guanidinobutanoate/3-guanidinopropanoate hydrolase: agmat (131468707).
* 4-Aminobutanoate => 4-Guanidinobutanoate. L-Arginine + 4-Aminobutanoate <=> L-Ornithine + 4-Guanidinobutanoate (R01989, EC 2.1.4.1). Catalysed by glycine amidinotransferase: gatm.
* 4-Aminobutanoate => Homocarnosine. Homocarnosine + H2O <=> 4-Aminobutanoate + L-Histidine (R01992, EC 3.4.13.18). Catalysed by cytosolic nonspecific dipeptidase: cndp2 (131446925).
* 4-Aminobutyraldehyde => 4-Aminobutanoate. 4-Aminobutyraldehyde + NADP+ + H2O <=> 4-Aminobutanoate + NADPH + H+ (R01986, EC 1.2.1.3). Catalysed by aldehyde dehydrogenase (NAD+): aldh3a2b, 131462663, 131462664, 131470878, aldh16a1; aldehyde dehydrogenase family 9 member A1: aldh9a1b, aldh9a1a.1; aldehyde dehydrogenase family 7 member A1: aldh7a1.
* 4-Aminobutyraldehyde => 4-Aminobutanoate. 4-Aminobutyraldehyde + NAD+ + H2O <=> 4-Aminobutanoate + NADH + H+ (R02549, EC 1.2.1.3). Catalysed by aldehyde dehydrogenase (NAD+): aldh3a2b, 131462663, 131462664, 131470878, aldh16a1; aldehyde dehydrogenase family 9 member A1: aldh9a1b, aldh9a1a.1; aldehyde dehydrogenase family 7 member A1: aldh7a1.
* Putrescine => N-Acetylputrescine. Acetyl-CoA + Putrescine <=> CoA + N-Acetylputrescine (R01154, EC 2.3.1.57). Catalysed by diamine N-acetyltransferase: 131457289, 131457939, sat2b (131458646), 131462332.
* S-Adenosylmethioninamine + Spermidine => Spermine. S-Adenosylmethioninamine + Spermidine <=> 5'-Methylthioadenosine + Spermine (R02869, EC 2.5.1.22). Catalysed by spermine synthase: sms (131458030).
* Spermine => Spermidine. Spermine + Oxygen + H2O <=> Spermidine + 3-Aminopropanal + Hydrogen peroxide (R09076, EC 1.5.3.16). Catalysed by spermine oxidase: smox (131467535).
* L-Glutamate 5-semialdehyde => L-Glutamate. L-Glutamate 5-semialdehyde + NAD+ + H2O <=> L-Glutamate + NADH + H+ (R00245, EC 1.2.1.88). Catalysed by 1-pyrroline-5-carboxylate dehydrogenase: aldh4a1.
* (S)-1-Pyrroline-5-carboxylate => L-Glutamate. (S)-1-Pyrroline-5-carboxylate + NAD+ + 2 H2O <=> L-Glutamate + NADH + H+ (R00707, EC 1.2.1.88). Catalysed by 1-pyrroline-5-carboxylate dehydrogenase: aldh4a1.
* L-Proline => Hydroxyproline. L-Proline + 2-Oxoglutarate + Oxygen <=> Hydroxyproline + Succinate + CO2 (R01252, EC 1.14.11.2). Catalysed by prolyl 4-hydroxylase: 131448083, 131448300, 131448301, 131458945, p4ha3 (131462062), p4ha1b (131474316).
* Hydroxyproline => L-1-Pyrroline-3-hydroxy-5-carboxylate. Hydroxyproline + Quinone <=> L-1-Pyrroline-3-hydroxy-5-carboxylate + Hydroquinone (R03295, EC 1.5.5.3). Catalysed by hydroxyproline dehydrogenase: prodh2 (131448599).
* L-1-Pyrroline-3-hydroxy-5-carboxylate => Hydroxyproline. Hydroxyproline + NAD+ <=> L-1-Pyrroline-3-hydroxy-5-carboxylate + NADH + H+ (R03291, EC 1.5.1.2). Catalysed by pyrroline-5-carboxylate reductase: pycr3, pycr1b, pycr1a.
* L-1-Pyrroline-3-hydroxy-5-carboxylate => Hydroxyproline. Hydroxyproline + NADP+ <=> L-1-Pyrroline-3-hydroxy-5-carboxylate + NADPH + H+ (R03293, EC 1.5.1.2). Catalysed by pyrroline-5-carboxylate reductase: pycr3, pycr1b, pycr1a.
* L-4-Hydroxyglutamate semialdehyde => L-erythro-4-Hydroxyglutamate. L-erythro-4-Hydroxyglutamate + NADH + H+ <=> L-4-Hydroxyglutamate semialdehyde + NAD+ + H2O (R05051, EC 1.2.1.88). Catalysed by 1-pyrroline-5-carboxylate dehydrogenase: aldh4a1.
* L-erythro-4-Hydroxyglutamate => (4R)-4-Hydroxy-2-oxoglutarate. L-erythro-4-Hydroxyglutamate + 2-Oxoglutarate <=> (4R)-4-Hydroxy-2-oxoglutarate + L-Glutamate (R05052, EC 2.6.1.1). Catalysed by aspartate aminotransferase, cytoplasmic: 131467537, got1 (131474385); aspartate aminotransferase, mitochondrial: got2b (131460020).
* (4R)-4-Hydroxy-2-oxoglutarate => Glyoxylate + Pyruvate. (4R)-4-Hydroxy-2-oxoglutarate <=> Pyruvate + Glyoxylate (R00471, EC 4.1.3.16). Catalysed by 4-hydroxy-2-oxoglutarate aldolase: hoga1 (131466405).
* L-1-Pyrroline-3-hydroxy-5-carboxylate => L-erythro-4-Hydroxyglutamate. L-1-Pyrroline-3-hydroxy-5-carboxylate + NAD+ + 2 H2O <=> L-erythro-4-Hydroxyglutamate + NADH + H+ (R04444, EC 1.2.1.88). Catalysed by 1-pyrroline-5-carboxylate dehydrogenase: aldh4a1.
* L-1-Pyrroline-3-hydroxy-5-carboxylate => L-erythro-4-Hydroxyglutamate. L-1-Pyrroline-3-hydroxy-5-carboxylate + NADP+ + 2 H2O <=> L-erythro-4-Hydroxyglutamate + NADPH + H+ (R04445, EC 1.2.1.88). Catalysed by 1-pyrroline-5-carboxylate dehydrogenase: aldh4a1.
* D-Proline => 1-Pyrroline-2-carboxylate. D-Proline + Oxygen <=> 1-Pyrroline-2-carboxylate + Hydrogen peroxide (R02894, EC 1.4.3.3). Catalysed by D-amino-acid oxidase: 131463659.
* Peptide => L-Proline. Peptide + H2O <=> L-Proline + Peptide (R00135, EC 3.4.11.5). Catalysed by cytosol aminopeptidase: lap3 (131466904).

[Modules complete in this genome]
* Polyamine biosynthesis, arginine => ornithine => putrescine (M00134)
* GABA biosynthesis, eukaryotes, putrescine => GABA (M00135)
* Creatine pathway (M00047)
* Proline biosynthesis, glutamate => proline (M00015)
* Proline degradation, proline => glutamate (M00970)
* Proline metabolism (M00972)
